Organism: Wenxinia saemankumensis. Proteins placed by automatic annotation (unreviewed entries).

Sub-pathway: heme O from protoheme
Step 1 of 1: heme o synthase (EC 2.5.1.141). Genes: ctaB (SAMN05444417_2954, A0A1M6GVQ0)
  heme b + (2E,6E)-farnesyl diphosphate + H2O = Fe(II)-heme o + diphosphate [RHEA:28070]

Pathway: heme O biosynthesis (porphyrin-containing compound metabolism) in Wenxinia saemankumensis.
